# Coenzyme metabolism > iron-sulfur cluster assembly machinery > cytosolic CIA system > transfer phase > carrier protein (CIA2/AE7)

Organism: Eragrostis curvula
Source: MapMan bin assignment (PLAZA 5.0)

Genes assigned to this bin (3):
- EJB05_39450
- EJB05_37820
- EJB05_04238

Identifier: 7.11.3.2.2
Parent bin: Coenzyme metabolism > iron-sulfur cluster assembly machinery > cytosolic CIA system > transfer phase
